Iron-sulfur cluster biosynthesis in Duganella callida

Class: Cofactor biosynthesis. Proteins placed by automatic annotation (unreviewed entries).

Member: cysteine desulfurase (EC 2.8.1.7). Genes: iscS (E4L98_25350, A0A4Y9S2Q9)
  (sulfur carrier)-H + L-cysteine = (sulfur carrier)-SH + L-alanine [RHEA:43892]
